Prostaglandin biosynthesis in Zosterops borbonicus

Class: Lipid metabolism. Proteins placed by automatic annotation (unreviewed entries).

Member. Genes: HGM15179_004530 (A0A8K1LQT7)
  (9Z,12Z)-octadecadienoate + AH2 + O2 = (9R)-hydroxy-(10E,12Z)-octadecadienoate + A + H2O [RHEA:75447]
  (9Z,12Z)-octadecadienoate + AH2 + O2 = (13S)-hydroxy-(9Z,11E)-octadecadienoate + A + H2O [RHEA:75451]
  (9Z,12Z)-octadecadienoate + AH2 + O2 = (13R)-hydroxy-(9Z,11E)-octadecadienoate + A + H2O [RHEA:75455]
  (9Z,12Z)-octadecadienoate + AH2 + O2 = (9S)-hydroxy-(10E,12Z)-octadecadienoate + A + H2O [RHEA:75459]
Member. Genes: HGM15179_009860 (A0A8K1GEH2)
  (9Z,12Z)-octadecadienoate + AH2 + O2 = (9R)-hydroxy-(10E,12Z)-octadecadienoate + A + H2O [RHEA:75447]
  (9Z,12Z)-octadecadienoate + AH2 + O2 = (9S)-hydroxy-(10E,12Z)-octadecadienoate + A + H2O [RHEA:75459]
  (9Z,12Z)-octadecadienoate + AH2 + O2 = (13S)-hydroxy-(9Z,11E)-octadecadienoate + A + H2O [RHEA:75451]
  (9Z,12Z)-octadecadienoate + AH2 + O2 = (13R)-hydroxy-(9Z,11E)-octadecadienoate + A + H2O [RHEA:75455]
